Disease: Thakker-Donnai Syndrome
Species: Mus musculus
Database: Rat Genome Database disease ontology annotations
Identifier: DOID:9000671
Synonyms: Dysmorphic facial features and multiple structural abnormalities; Dysmorphism multiple structural anomalies; Facial Dysmorphism with Multiple Malformations
Parent terms: is a syndrome; is a muscular atrophy; is a Facies; is a Multiple Abnormalities; is a Craniofacial Abnormalities
Evidence codes: ISO sequence orthology

Genes annotated directly (2):
- Gli2 (GLI-Kruppel family member GLI2): ISO from CTD PMID:27585885
- Shh (sonic hedgehog signaling molecule): ISO from CTD PMID:27585885
